Ribosome 50S subunit in Meiothermus ruber DSM 1279

Genome GCF_000024425.1 (Deinococcota); 32 of 33 orthologous groups present.

- RplA, Ribosomal protein L1 (COG0081): MRUB_RS05970 (WP_013013461.1, 233 aa)
- RplB, Ribosomal protein L2 (COG0090): MRUB_RS13155 (WP_013014864.1, 275 aa)
- RplC, Ribosomal protein L3 (COG0087): MRUB_RS13170 (WP_013014867.1, 214 aa)
- RplD, Ribosomal protein L4 (COG0088): MRUB_RS13165 (WP_013014866.1, 206 aa)
- RplE, Ribosomal protein L5 (COG0094): MRUB_RS13110 (WP_013014855.1, 182 aa)
- RplF, Ribosomal protein L6P/L9E (COG0097): MRUB_RS13095 (WP_013014852.1, 179 aa)
- RplI, Ribosomal protein L9 (COG0359): MRUB_RS08995 (WP_013014037.1, 149 aa)
- RplJ, Ribosomal protein L10 (COG0244): MRUB_RS05945 (WP_013013456.1, 174 aa)
- RplK, Ribosomal protein L11 (COG0080): MRUB_RS05975 (WP_013013462.1, 144 aa)
- RplL, Ribosomal protein L7/L12 (COG0222): MRUB_RS05950 (WP_013013457.1, 126 aa)
- RplM, Ribosomal protein L13 (COG0102): MRUB_RS07800 (WP_013013800.1, 146 aa)
- RplN, Ribosomal protein L14 (COG0093): MRUB_RS13120 (WP_013014857.1, 122 aa)
- RplO, Ribosomal protein L15 (COG0200): MRUB_RS13075 (WP_013014848.1, 153 aa)
- RplP, Ribosomal protein L16/L10AE (COG0197): MRUB_RS13135 (WP_013014860.1, 141 aa)
- RplQ, Ribosomal protein L17 (COG0203): MRUB_RS13030 (WP_013014838.1, 161 aa)
- RplR, Ribosomal protein L18 (COG0256): MRUB_RS13090 (WP_013014851.1, 112 aa)
- RplS, Ribosomal protein L19 (COG0335): MRUB_RS05125 (WP_013013295.1, 147 aa)
- RplT, Ribosomal protein L20 (COG0292): MRUB_RS07025 (WP_013013666.1, 115 aa)
- RplU, Ribosomal protein L21 (COG0261): MRUB_RS11240 (WP_013014479.1, 101 aa)
- RplV, Ribosomal protein L22 (COG0091): MRUB_RS13145 (WP_041654122.1, 111 aa)
- RplW, Ribosomal protein L23 (COG0089): MRUB_RS13160 (WP_013014865.1, 96 aa)
- RplX, Ribosomal protein L24 (COG0198): MRUB_RS13115 (WP_013014856.1, 109 aa)
- RplY, Ribosomal protein L25 (general stress protein Ctc) (COG1825): MRUB_RS12700 (WP_013014772.1, 206 aa)
- RpmA, Ribosomal protein L27 (COG0211): MRUB_RS11235 (WP_013014478.1, 91 aa)
- RpmC, Ribosomal protein L29 (COG0255): MRUB_RS13130 (WP_013014859.1, 74 aa)
- RpmD, Ribosomal protein L30/L7E (COG1841): MRUB_RS13080 (WP_013014849.1, 58 aa)
- RpmE, Ribosomal protein L31 (COG0254): MRUB_RS06855 (WP_013013633.1, 75 aa)
- RpmF, Ribosomal protein L32 (COG0333): MRUB_RS03380 (WP_013012953.1, 63 aa)
- RpmG, Ribosomal protein L33 (COG0267): MRUB_RS05990 (WP_013013465.1, 54 aa)
- RpmH, Ribosomal protein L34 (COG0230): MRUB_RS00685 (WP_013012433.1, 52 aa)
- RpmI, Ribosomal protein L35 (COG0291): MRUB_RS07020 (WP_013013665.1, 66 aa)
- RpmJ, Ribosomal protein L36 (COG0257): MRUB_RS15645 (WP_013014843.1, 37 aa)
Not found in this genome: RpmB (COG0227)
